Organism: Fragaria vesca
Source: MapMan bin assignment (PLAZA 5.0)

Component SNAPC1 (1):
FvH4_6g31820

Component SNAPC3/SRD2 (1):
FvH4_6g39210

Component SNAPC4 (1):
FvH4_5g17070

MapMan bin: RNA biosynthesis > RNA polymerase II-dependent transcription > transcription initiation > SNAP snRNA transcription factor complex
Identifier: 15.3.3.7
Parent bin: RNA biosynthesis > RNA polymerase II-dependent transcription > transcription initiation
Child terms with annotated genes: RNA biosynthesis > RNA polymerase II-dependent transcription > transcription initiation > SNAP snRNA transcription factor complex > component SNAPC1 (1); RNA biosynthesis > RNA polymerase II-dependent transcription > transcription initiation > SNAP snRNA transcription factor complex > component SNAPC3/SRD2 (1); RNA biosynthesis > RNA polymerase II-dependent transcription > transcription initiation > SNAP snRNA transcription factor complex > component SNAPC4 (1)
